NAD(+) biosynthesis in Clostridium cavendishii DSM 21758

Class: Cofactor biosynthesis. Proteins placed by automatic annotation (unreviewed entries).

Sub-pathway: iminoaspartate from L-aspartate (oxidase route)
Step 1 of 1: L-aspartate oxidase (EC 1.4.3.16). Genes: SAMN02745163_00156 (A0A1M6ARF3)
  L-aspartate + O2 = iminosuccinate + H2O2 [RHEA:25876]

Sub-pathway: nicotinate D-ribonucleotide from nicotinate
Step 1 of 1: nicotinate phosphoribosyltransferase (EC 6.3.4.21). Genes: SAMN02745163_00883 (A0A1M6ELL0), SAMN02745163_03908 (A0A1M6SX46)
  5-phospho-alpha-D-ribose 1-diphosphate + nicotinate + ATP + H2O = nicotinate beta-D-ribonucleotide + ADP + phosphate + diphosphate [RHEA:36163]

Sub-pathway: quinolinate from iminoaspartate
Step 1 of 1: quinolinate synthase (EC 2.5.1.72). Genes: nadA (SAMN02745163_00155, A0A1M6ARA4)
  iminosuccinate + dihydroxyacetone phosphate = quinolinate + phosphate + 2 H2O + H(+) [RHEA:25888]

Sub-pathway: nicotinate D-ribonucleotide from quinolinate
Step 1 of 1: nicotinate-nucleotide diphosphorylase (carboxylating) (EC 2.4.2.19). Genes: SAMN02745163_00157 (A0A1M6ARJ3)
  nicotinate beta-D-ribonucleotide + CO2 + diphosphate = quinolinate + 5-phospho-alpha-D-ribose 1-diphosphate + 2 H(+) [RHEA:12733]

Sub-pathway: deamido-NAD(+) from nicotinate D-ribonucleotide
Step 1 of 1: nicotinate-nucleotide adenylyltransferase (EC 2.7.7.18). Genes: nadD (SAMN02745163_00366, A0A1M6BHX8)
  nicotinate beta-D-ribonucleotide + ATP + H(+) = deamido-NAD(+) + diphosphate [RHEA:22860]

Sub-pathway: NAD(+) from deamido-NAD(+) (L-Gln route)
Step 1 of 1: NAD(+) synthase (glutamine-hydrolyzing) (EC 6.3.5.1). Genes: nadE (SAMN02745163_03025, A0A1M6NV04)
  deamido-NAD(+) + L-glutamine + ATP + H2O = L-glutamate + AMP + diphosphate + NAD(+) + H(+) [RHEA:24384]

Sub-pathway: NAD(+) from deamido-NAD(+) (ammonia route)
Step 1 of 1: NAD(+) synthase (EC 6.3.1.5). Genes: SAMN02745163_03697 (A0A1M6RXH3)
  deamido-NAD(+) + NH4(+) + ATP = AMP + diphosphate + NAD(+) + H(+) [RHEA:21188]
